Fatty acid biosynthesis in Mycobacterium szulgai

Class: Lipid metabolism. Proteins placed by automatic annotation (unreviewed entries).

Member: mycobacterial beta-ketoacyl-[acyl carrier protein] synthase III (EC 2.3.1.301). Genes: fabH (AWC27_22615, A0A1X2F343)
  dodecanoyl-CoA + malonyl-[ACP] + H(+) = 3-oxotetradecanoyl-[ACP] + CO2 + CoA [RHEA:43640]
Other members. Genes: AWC27_14160 (A0A1X2DJL8), AWC27_14025 (A0A1X2DJM2), AWC27_14180 (A0A1X2DJT5), AWC27_00445 (A0A1X2DYB8), acpP (AWC27_07105, A0A1X2E3A0), AWC27_02085 (A0A1X2EF25), AWC27_23565 (A0A1X2EYS5)
